D-Amino acid metabolism - Stakelama saccharophila
KEGG pathway ssaa00470
Organism: Stakelama saccharophila (Prokaryotes > Bacteria > Alphaproteobacteria > Stakelama)
Projected from a reference pathway through KEGG orthologs, so not all of it need apply to this organism.
Only part of this genome's gene assignments is listed here.
Class: Metabolism > Metabolism of other amino acids

## Reactions
L-Alanine <=> D-Alanine (R00401, EC 5.1.1.1). Catalysed by alanine racemase: alr (RPR59_13075).
D-Glutamine => D-Glutamate. D-Glutamine + H2O <=> D-Glutamate + Ammonia (R01579, EC 3.5.1.2). Catalysed by phosphoribosylformylglycinamidine synthase subunit PurQ / glutaminase: purQ (RPR59_10950).
D-Glutamate => UDP-N-acetylmuramoyl-L-alanyl-D-glutamate. ATP + UDP-N-acetylmuramoyl-L-alanine + D-Glutamate <=> ADP + Orthophosphate + UDP-N-acetylmuramoyl-L-alanyl-D-glutamate (R02783, EC 6.3.2.9). Catalysed by UDP-N-acetylmuramoylalanine--D-glutamate ligase: murD (RPR59_11720).
L-Glutamate <=> D-Glutamate (R00260, EC 5.1.1.3). Catalysed by glutamate racemase: murI (RPR59_05610).
LL-2,6-Diaminoheptanedioate <=> meso-2,6-Diaminoheptanedioate (R02735, EC 5.1.1.7). Catalysed by diaminopimelate epimerase: dapF (RPR59_14110).
meso-2,6-Diaminoheptanedioate => L-Lysine. meso-2,6-Diaminoheptanedioate <=> L-Lysine + CO2 (R00451, EC 4.1.1.20). Catalysed by diaminopimelate decarboxylase: lysA (RPR59_00115), RPR59_10065.
